# Photosynthesis > photophosphorylation > linear electron flow > ferredoxin-NADP reductase (FNR) activity > ferredoxin-NADP oxidoreductase

Organism: Acer truncatum
Source: MapMan bin assignment (PLAZA 5.0)

Genes assigned to this bin (1):
- Atru.chr3.811

Identifier: 1.1.5.2.1
Parent bin: Photosynthesis > photophosphorylation > linear electron flow > ferredoxin-NADP reductase (FNR) activity
